Oxylipin biosynthesis in Cocos nucifera

Class: Lipid metabolism. Proteins placed by automatic annotation (unreviewed entries).

Member: linoleate 13S-lipoxygenase (EC 1.13.11.12). Genes: COCNU_11G010490 (A0A8K0N9V9)
  (9Z,12Z)-octadecadienoate + O2 = (13S)-hydroperoxy-(9Z,11E)-octadecadienoate [RHEA:22780]
  (9Z,12Z,15Z)-octadecatrienoate + O2 = (13S)-hydroperoxy-(9Z,11E,15Z)-octadecatrienoate [RHEA:34495]
Member: linoleate 9S-lipoxygenase (EC 1.13.11.58). Genes: A0A068BDK6, COCNU_05G004940 (A0A8K0N1G1)
  (9Z,12Z)-octadecadienoate + O2 = (9S)-hydroperoxy-(10E,12Z)-octadecadienoate [RHEA:30291]
Other members. Genes: COCNU_01G011290 (A0A8K0HV94), COCNU_02G012670 (A0A8K0HZY8), COCNU_05G008470 (A0A8K0I959), COCNU_08G002490 (A0A8K0IGW5), COCNU_08G000830 (A0A8K0IH77)
